MapMan bin: Enzyme classification > EC_2 transferases
Species: Oryza brachyantha
Database: MapMan bin assignment (PLAZA 5.0)
Identifier: 50.2
Parent bin: Enzyme classification
Child terms with annotated genes: Enzyme classification > EC_2 transferases > EC_2.1 transferase transferring one-carbon group (40); Enzyme classification > EC_2 transferases > EC_2.2 transferase transferring aldehyde or ketonic group (1); Enzyme classification > EC_2 transferases > EC_2.3 acyltransferase (81); Enzyme classification > EC_2 transferases > EC_2.4 glycosyltransferase (171); Enzyme classification > EC_2 transferases > EC_2.5 transferase transferring alkyl or aryl group, other than methyl group (15); Enzyme classification > EC_2 transferases > EC_2.6 transferase transferring nitrogenous group (1); Enzyme classification > EC_2 transferases > EC_2.7 transferase transferring phosphorus-containing group (320); Enzyme classification > EC_2 transferases > EC_2.8 transferase transferring sulfur-containing group (24)

Enzyme classification > EC_2 transferases > EC_2.1 transferase transferring one-carbon group (40):
LOC102699449, LOC102703789, LOC102705346, LOC102705362, LOC102709520, LOC102710715, LOC102711619, LOC102713421, LOC102715122, LOC102715951, LOC102721027, LOC102721315, OB0297G10010, OB02G33430, OB02G37530, OB02G37890, OB03G11980, OB03G42010, OB04G12240, OB04G12260, OB04G27440, OB05G10150, OB06G18400, OB06G18440, OB06G18450,
OB06G20950, OB06G20970, OB07G20600, OB07G20610, OB08G18450, OB08G21670, OB08G26350, OB09G14850, OB10G13880, OB11G16870, OB11G16920, OB11G16970, OB11G16980, OB11G16990, OB11G18240

Enzyme classification > EC_2 transferases > EC_2.2 transferase transferring aldehyde or ketonic group (1):
OB08G13460

Enzyme classification > EC_2 transferases > EC_2.3 acyltransferase (81):
- LOC102719723 (coniferyl alcohol acyltransferase-like)
- OB10G10960
- OB01G51300
- LOC102719768 (benzyl alcohol O-benzoyltransferase-like)
- OB07G12130
- LOC102720642 (acyl transferase 9)
- LOC102708856 (putrescine hydroxycinnamoyltransferase 1-like)
- LOC102713120 (acyl transferase 15-like)
- OB02G33520
- OB04G31680
- OB05G18520
- LOC102715698 (acyl transferase 15-like)
- OB01G21950
- OB07G16350
- LOC102715335 (bisdemethoxycurcumin synthase-like)
- OB06G10200
- OB07G16360
- OB07G22530
- OB07G21250
- OB04G27590
- OB01G25720
- OB07G21280
- OB01G10320
- LOC102700703 (phenolic glucoside malonyltransferase 1-like)
- OB04G25260
- OB06G12720
- OB07G14270
- OB01G15000
- LOC102707153 (acyl transferase 1-like)
- LOC102715601 (uncharacterized acetyltransferase At3g50280-like)
- OB06G12700
- LOC102707711 (bisdemethoxycurcumin synthase-like)
- OB01G26000
- OB06G13100
- OB10G12980
- OB07G21240
- OB06G14260
- LOC102722923 (acyl transferase 1-like)
- OB02G44320
- LOC102701074 (agmatine coumaroyltransferase-1-like)
- OB10G16310
- OB02G24940
- OB10G12620
- OB01G32160
- LOC102704612 (phenolic glucoside malonyltransferase 1-like)
- OB08G10970
- LOC102706796 (bisdemethoxycurcumin synthase-like)
- LOC102700556 (bisdemethoxycurcumin synthase-like)
- LOC102702671 (acyl transferase 15-like)
- LOC102720062 (benzyl alcohol O-benzoyltransferase-like)
- LOC102706877 (spermidine hydroxycinnamoyltransferase 2-like)
- OB0037G10100
- OB04G12230
- LOC102700100 (chalcone synthase-like)
- OB02G24890
- LOC102720599 (acyl transferase 15-like)
- OB06G27670
- OB10G14870
- OB0079G10010
- LOC102708644 (putrescine hydroxycinnamoyltransferase 3)
- OB03G30410
- OB10G13030
- LOC102702934 (acyl transferase 15-like)
- OB03G16370
- OB06G15120
- LOC102706194 (uncharacterized acetyltransferase At3g50280-like)
- LOC102713667 (acyl transferase 15-like)
- LOC102710161 (acyl transferase 9-like)
- OB11G22110
- LOC102721773 (bisdemethoxycurcumin synthase-like)
- LOC102708902 (acyl transferase 10-like)
- OB11G12010
- LOC102717111 (uncharacterized acetyltransferase At3g50280-like)
- OB03G39990
- LOC102704619 (hydroxycinnamoyltransferase 1-like)
- OB04G12960
- OB04G33640
- OB07G22550
- LOC102718145 (phenolic glucoside malonyltransferase 1-like)
- OB09G17280
- OB10G10790

Enzyme classification > EC_2 transferases > EC_2.4 glycosyltransferase (171):
LOC102704012, OB04G26200, OB03G38090, LOC102711503, LOC102720923, LOC102703270, OB07G14890, LOC102708720, OB01G15040, OB07G21380, OB07G16270, OB02G44660, LOC102699974, LOC102704204, OB03G10660, OB07G16210, OB07G28140, OB09G23240, OB11G22310, OB10G14650, OB05G16710, LOC102712654, OB07G24580, LOC102711433, LOC102704566,
LOC102702964, LOC102712325, OB04G13210, OB04G26300, OB12G12710, LOC102720458, LOC102722028, OB07G24820, OB06G18210, LOC102700189, OB05G29300, OB04G34570, LOC102712438, OB05G15410, OB07G24590, OB09G15650, OB06G27580, OB07G20700, OB05G28770, LOC102710606, OB02G27450, OB04G13260, OB07G14900, OB03G20120, OB06G24050,
LOC102703388, LOC102700918, LOC102717891, OB06G17260, OB06G33620, OB06G27440, OB06G28410, OB02G32470, LOC102703075, OB02G27000, OB08G16770, OB05G31060, OB02G17370, OB07G31360, OB03G27470, OB08G29040, OB03G19150, LOC102714090, OB07G12370, OB06G16480, OB08G14280, OB04G15980, OB06G19970, OB03G28810, OB06G19950,
LOC102719310, LOC102714736, LOC102717342, LOC102713620, OB01G43220, OB04G13300, OB05G31010, OB04G14680, OB02G19060, OB02G19080, OB03G46420, OB05G30430, LOC102713348, OB09G13870, OB01G38890, LOC102718778, LOC102713114, OB12G16370, OB06G15300, OB01G32510, LOC102700472, LOC102718523, OB01G38960, OB03G41700, LOC102706388,
LOC102710027, OB09G16090, LOC102702738, LOC102716736, OB02G29220, LOC102704994, OB04G14250, OB01G36070, OB02G17170, OB07G16240, OB07G16220, OB09G16030, OB07G20670, OB03G38050, OB10G21650, OB10G13100, OB07G21350, OB07G19830, OB02G12110, LOC102720864, LOC102699613, LOC102714861, OB11G19540, OB02G29210, OB02G25030,
OB03G41720, OB08G25900, OB09G23210, OB04G28290, OB02G19070, OB04G15960, LOC102704375, LOC102715896, LOC102712800, OB05G31040, OB01G32500, LOC102700494, LOC102699876, LOC102701273, OB01G38880, LOC102701194, LOC102719557, LOC102709908, OB07G22700, OB04G31290, OB04G15930, OB05G29330, LOC102714655, OB09G23230, OB02G17400,
OB04G25170, OB03G37510, LOC102721292, LOC102705094, OB04G14590, OB02G29230, OB12G12720, LOC102700772, OB03G28550, LOC102704290, LOC121053203, LOC102700279, OB06G19560, LOC102712452, LOC102718734, OB06G27550, OB02G36010, OB06G27540, LOC102702642, OB03G40900, LOC102701553

Enzyme classification > EC_2 transferases > EC_2.5 transferase transferring alkyl or aryl group, other than methyl group (15):
- OB08G18520
- OB0176G10030
- OB05G32470
- OB01G54470
- LOC102700846 (cysteine synthase-like)
- OB06G35990
- OB06G26280
- LOC102720578 (cysteine synthase-like)
- OB06G13040
- LOC102699315 (cysteine synthase-like)
- OB01G36180
- OB03G27410
- OB07G15340
- OB08G15540
- LOC102715851 (bifunctional L-3-cyanoalanine synthase/cysteine synthase 1, mitochondrial)

Enzyme classification > EC_2 transferases > EC_2.6 transferase transferring nitrogenous group (1):
- OB10G16580

Enzyme classification > EC_2 transferases > EC_2.7 transferase transferring phosphorus-containing group (320):
LOC102699277, LOC102699284, LOC102699297, LOC102699384, LOC102699887, LOC102701477, LOC102702179, LOC102702985, LOC102703262, LOC102703645, LOC102705038, LOC102705258, LOC102705405, LOC102705686, LOC102705848, LOC102706360, LOC102706609, LOC102707209, LOC102707342, LOC102708147, LOC102708778, LOC102709128, LOC102709171, LOC102709278, LOC102709397,
LOC102709458, LOC102710097, LOC102711953, LOC102712514, LOC102713083, LOC102713162, LOC102713232, LOC102713362, LOC102713857, LOC102713937, LOC102714131, LOC102714241, LOC102714339, LOC102715612, LOC102715753, LOC102715784, LOC102716181, LOC102716454, LOC102717193, LOC102717408, LOC102717755, LOC102718039, LOC102718309, LOC102718653, LOC102718772,
LOC102718948, LOC102719059, LOC102719144, LOC102719601, LOC102719947, LOC102720001, LOC102720090, LOC102720382, LOC102720531, LOC102720658, LOC102721113, LOC102721220, LOC102721355, LOC102721399, LOC102722027, LOC102722289, LOC102723066, LOC102723069, OB0065G10020, OB0118G10030, OB01G11040, OB01G11050, OB01G11100, OB01G11130, OB01G11150,
OB01G12120, OB01G12330, OB01G12350, OB01G12380, OB01G12400, OB01G12440, OB01G12460, OB01G13320, OB01G17910, OB01G17990, OB01G22140, OB01G23430, OB01G24000, OB01G24800, OB01G29830, OB01G30070, OB01G31740, OB01G31800, OB01G36350, OB01G36360, OB01G36870, OB01G36880, OB01G41840, OB01G42170, OB01G42200,
OB01G43440, OB01G43460, OB01G43480, OB01G48210, OB01G48780, OB01G53540, OB01G55050, OB0216G10020, OB0220G10010, OB0257G10010, OB0277G10010, OB02G10770, OB02G12730, OB02G14860, OB02G15010, OB02G16500, OB02G18140, OB02G18150, OB02G21060, OB02G22780, OB02G24350, OB02G24590, OB02G30640, OB02G31460, OB02G32020,
OB02G34700, OB02G35910, OB02G37140, OB02G42040, OB02G43290, OB02G45200, OB03G11950, OB03G19010, OB03G19070, OB03G23560, OB03G26420, OB03G27790, OB03G31000, OB03G34010, OB03G38890, OB03G38910, OB03G39180, OB03G40840, OB03G40940, OB04G10240, OB04G10450, OB04G10460, OB04G11310, OB04G11330, OB04G11350,
OB04G12300, OB04G13680, OB04G15110, OB04G15390, OB04G16880, OB04G17090, OB04G22440, OB04G24990, OB04G27750, OB04G28580, OB04G32260, OB04G32290, OB04G34490, OB04G34900, OB04G34940, OB04G35130, OB04G36760, OB04G36850, OB04G37330, OB05G14680, OB05G16900, OB05G16910, OB05G16920, OB05G17120, OB05G17790,
OB05G23510, OB05G25380, OB05G27820, OB05G29450, OB05G30820, OB05G32080, OB05G32370, OB05G33890, OB05G35210, OB05G35390, OB06G12090, OB06G13810, OB06G13880, OB06G14020, OB06G14110, OB06G15770, OB06G20280, OB06G23420, OB06G26010, OB06G26810, OB06G29010, OB06G29100, OB06G29120, OB06G31320, OB06G31490,
OB06G32830, OB06G33100, OB06G33110, OB06G33130, OB06G33140, OB06G34320, OB06G35220, OB07G11880, OB07G12060, OB07G15710, OB07G20920, OB07G22950, OB07G22980, OB07G23070, OB07G23130, OB07G23270, OB07G23330, OB07G23470, OB07G23900, OB07G24010, OB07G24690, OB07G25440, OB07G31640, OB08G13010, OB08G15850,
OB08G15860, OB08G19560, OB08G19590, OB08G23820, OB08G24400, OB08G27650, OB09G10140, OB09G11280, OB09G11720, OB09G12620, OB09G14120, OB09G14160, OB09G14360, OB09G14380, OB09G14400, OB09G14440, OB09G14460, OB09G14480, OB09G14490, OB09G14500, OB09G14540, OB09G14560, OB09G14620, OB09G14640, OB09G16230,
OB09G16490, OB09G18550, OB09G19070, OB09G20110, OB10G10070, OB10G10290, OB10G10630, OB10G10880, OB10G11890, OB10G11910, OB10G11920, OB10G11940, OB10G11960, OB10G12100, OB10G12110, OB10G12120, OB10G12160, OB10G13400, OB10G14980, OB10G16120, OB10G18790, OB10G20010, OB10G20770, OB10G21330, OB10G22870,
OB11G10250, OB11G11680, OB11G12410, OB11G15270, OB11G15370, OB11G15940, OB11G15990, OB11G16230, OB11G16250, OB11G18090, OB11G18110, OB11G20320, OB11G22970, OB11G22980, OB11G23020, OB11G25060, OB11G25130, OB11G26570, OB11G26580, OB11G26600, OB11G26610, OB11G26620, OB11G26760, OB11G26810, OB11G27500,
OB11G27510, OB11G27540, OB11G27550, OB12G10550, OB12G12020, OB12G12900, OB12G14260, OB12G18200, OB12G18950, OB12G18960, OB12G19900, OB12G20400, OB12G23090, OB12G23670, OB12G24460, OB12G24790, OB12G25060, OB12G26470, OB12G26980, OB12G27000

Enzyme classification > EC_2 transferases > EC_2.8 transferase transferring sulfur-containing group (24):
OB04G26370, LOC102710617, LOC102713763, LOC102703979, OB01G22850, OB11G20800, OB08G16880, OB07G27180, LOC102711635, OB11G20810, LOC102719875, LOC107305090, OB06G18900, OB06G18910, LOC102714119, LOC102700640, OB01G41230, OB09G12640, OB07G27170, LOC102706881, LOC102719869, OB08G16890, LOC102719623, OB07G27190
